Organism: Petunia axillaris
Source: MapMan bin assignment (PLAZA 5.0)

Galacturonokinase (1):
Peaxi162Scf00889g00111

MapMan bin: Carbohydrate metabolism > nucleotide sugar biosynthesis > UDP-D-galacturonic acid biosynthesis > salvage biosynthesis
Identifier: 3.13.4.2
Parent bin: Carbohydrate metabolism > nucleotide sugar biosynthesis > UDP-D-galacturonic acid biosynthesis
Child terms with annotated genes: Carbohydrate metabolism > nucleotide sugar biosynthesis > UDP-D-galacturonic acid biosynthesis > salvage biosynthesis > galacturonokinase (1)
